MapMan bin: Cell cycle organisation > DNA replication > preinitiation > origin recognition complex > component ORC4
Species: Eragrostis curvula
Database: MapMan bin assignment (PLAZA 5.0)
Identifier: 13.2.1.1.4
Parent bin: Cell cycle organisation > DNA replication > preinitiation > origin recognition complex

Genes assigned to this bin (2):
- EJB05_55782
- EJB05_17397
